A KEGG organism pathway
Organism: Mycteria americana (wood stork) (Eukaryotes > Animals > Birds > other Neoaves)
The steps and any description are KEGG's general ones. This genome's genes are matched to them by orthology.
Only part of this genome's gene assignments is listed here.

Reaction sequence 1
1. beta-D-Glucose 6-phosphate => D-Glucono-1,5-lactone 6-phosphate. beta-D-Glucose 6-phosphate + NADP+ <=> D-Glucono-1,5-lactone 6-phosphate + NADPH + H+ (R02736, EC 1.1.1.363, 1.1.1.49). Catalysed by hexose-6-phosphate dehydrogenase: H6PD (142418426).
2. D-Glucono-1,5-lactone 6-phosphate => 6-Phospho-D-gluconate. D-Glucono-1,5-lactone 6-phosphate + H2O <=> 6-Phospho-D-gluconate (R02035, EC 3.1.1.31). Catalysed by 6-phosphogluconolactonase: PGLS (142421309); hexose-6-phosphate dehydrogenase: H6PD.
3. 6-Phospho-D-gluconate => D-Ribulose 5-phosphate. 6-Phospho-D-gluconate + NADP+ <=> D-Ribulose 5-phosphate + CO2 + NADPH + H+ (R01528, EC 1.1.1.44). Catalysed by 6-phosphogluconate dehydrogenase: PGD (142418662). Alternatively: 6-Phospho-D-gluconate + NAD+ <=> D-Ribulose 5-phosphate + CO2 + NADH + H+ (R10221, EC 1.1.1.343). Catalysed by 6-phosphogluconate dehydrogenase: PGD.
4. D-Ribulose 5-phosphate <=> D-Xylulose 5-phosphate (R01529, EC 5.1.3.1). Catalysed by ribulose-phosphate 3-epimerase: RPE (142414803).
5. From the product of step 3: D-Ribulose 5-phosphate <=> D-Ribose 5-phosphate. D-Ribose 5-phosphate <=> D-Ribulose 5-phosphate (R01056, EC 5.3.1.6). Catalysed by ribose 5-phosphate isomerase A: RPIA (142408849).
6. D-Ribose 5-phosphate + D-Xylulose 5-phosphate <=> Sedoheptulose 7-phosphate + D-Glyceraldehyde 3-phosphate. Sedoheptulose 7-phosphate + D-Glyceraldehyde 3-phosphate <=> D-Ribose 5-phosphate + D-Xylulose 5-phosphate (R01641, EC 2.2.1.1). Catalysed by transketolase: TKT (142415426).
7. Sedoheptulose 7-phosphate + D-Glyceraldehyde 3-phosphate <=> D-Erythrose 4-phosphate + D-Fructose 6-phosphate (R08575, EC 2.2.1.2). Catalysed by transaldolase: TALDO1 (142409972).
8. D-Erythrose 4-phosphate + D-Xylulose 5-phosphate <=> D-Fructose 6-phosphate + D-Glyceraldehyde 3-phosphate. D-Fructose 6-phosphate + D-Glyceraldehyde 3-phosphate <=> D-Erythrose 4-phosphate + D-Xylulose 5-phosphate (R01067, EC 2.2.1.1). Catalysed by transketolase: TKT.
9. D-Fructose 6-phosphate <=> alpha-D-Glucose 6-phosphate. alpha-D-Glucose 6-phosphate <=> D-Fructose 6-phosphate (R13199, EC 5.3.1.9). Catalysed by glucose-6-phosphate isomerase: GPI (142413995).
10. alpha-D-Glucose 6-phosphate <=> beta-D-Glucose 6-phosphate (R02739, EC 5.3.1.9). Catalysed by glucose-6-phosphate isomerase: GPI.

Further reactions
* D-Fructose 6-phosphate => D-Fructose 1,6-bisphosphate. ATP + D-Fructose 6-phosphate <=> ADP + D-Fructose 1,6-bisphosphate (R00756, EC 2.7.1.11). Catalysed by 6-phosphofructokinase 1: PFKP (142405302), PFKL (142412423), PFKM (142421091).
* D-Fructose 1,6-bisphosphate <=> D-Glyceraldehyde 3-phosphate. D-Fructose 1,6-bisphosphate <=> Glycerone phosphate + D-Glyceraldehyde 3-phosphate (R01068, EC 4.1.2.13). Catalysed by fructose-bisphosphate aldolase, class I: ALDOC (142417315), ALDOB (142422013).
* D-Ribose 5-phosphate <=> 5-Phospho-alpha-D-ribose 1-diphosphate. ATP + D-Ribose 5-phosphate <=> AMP + 5-Phospho-alpha-D-ribose 1-diphosphate (R01049, EC 2.7.6.1). Catalysed by ribose-phosphate pyrophosphokinase: PRPS2 (142404903), PRPS1 (142414955).
* alpha-D-Glucose 6-phosphate <=> beta-D-Fructose 6-phosphate (R02740, EC 5.3.1.9). Catalysed by glucose-6-phosphate isomerase: GPI.
* D-Gluconic acid => 6-Phospho-D-gluconate. ATP + D-Gluconic acid <=> ADP + 6-Phospho-D-gluconate (R01737, EC 2.7.1.12). Catalysed by gluconokinase: IDNK (142421715).
* D-Glycerate => 2-Phospho-D-glycerate. D-Glycerate + ATP <=> 2-Phospho-D-glycerate + ADP (R08572, EC 2.7.1.165). Catalysed by glycerate 2-kinase: GLYCTK (142415482).
* D-Ribose <=> D-Ribose 5-phosphate. ATP + D-Ribose <=> ADP + D-Ribose 5-phosphate (R01051, EC 2.7.1.15). Catalysed by ribokinase: RBKS (142407119).
* alpha-D-Ribose 1-phosphate <=> D-Ribose 5-phosphate (R01057, EC 5.4.2.2, 5.4.2.7). Catalysed by phosphoglucomutase: PGM1 (142412937); phosphoglucomutase / phosphopentomutase: PGM2 (142409000).
* Sedoheptulose => Sedoheptulose 7-phosphate. ATP + Sedoheptulose <=> ADP + Sedoheptulose 7-phosphate (R01844, EC 2.7.1.14). Catalysed by sedoheptulokinase: SHPK (142417368).
* 2-Deoxy-D-ribose 1-phosphate <=> 2-Deoxy-D-ribose 5-phosphate (R02749, EC 5.4.2.7). Catalysed by phosphoglucomutase / phosphopentomutase: PGM2.
* 2-Deoxy-D-ribose 5-phosphate <=> D-Glyceraldehyde 3-phosphate. 2-Deoxy-D-ribose 5-phosphate <=> D-Glyceraldehyde 3-phosphate + Acetaldehyde (R01066, EC 4.1.2.4). Catalysed by deoxyribose-phosphate aldolase: DERA (142411528).
* Deoxyribose <=> 2-Deoxy-D-ribose 5-phosphate. 2-Deoxy-D-ribose 5-phosphate + ADP <=> Deoxyribose + ATP (R02750, EC 2.7.1.15). Catalysed by ribokinase: RBKS.

This pathway is Pentose phosphate pathway - Mycteria americana (wood stork).
KEGG pathway mame00030
Class: Metabolism > Carbohydrate metabolism

The pentose phosphate pathway is a process of glucose turnover that produces NADPH as reducing equivalents and pentoses as essential parts of nucleotides. There are two different phases in the pathway. One is irreversible oxidative phase in which glucose-6P is converted to ribulose-5P by oxidative decarboxylation, and NADPH is generated. The other is reversible non-oxidative phase in which phosphorylated sugars are interconverted to generate xylulose-5P, ribulose-5P, and ribose-5P. Phosphoribosyl pyrophosphate (PRPP) formed from ribose-5P is an activated compound used in the biosynthesis of histidine and purine/pyrimidine nucleotides. This pathway map also shows the Entner-Doudoroff pathway where 6-P-gluconate is dehydrated and then cleaved into pyruvate and glyceraldehyde-3P.

Modules complete in this genome
* Pentose phosphate pathway (Pentose phosphate cycle) (M00004)
* PRPP biosynthesis, ribose-5P => PRPP (M00005)
* Pentose phosphate pathway, oxidative phase, glucose-6P => ribulose-5P (M00006)
* Pentose phosphate pathway, non-oxidative phase, fructose-6P => ribose-5P (M00007)
